One subsystem of KBase model GCF_000011105.1, a genome-scale metabolic model of Pyrococcus horikoshii OT3: 8 reactions and 6 genes.
The model file names no subsystems; reactions are grouped by the subsystem or pathway that their identifiers have in BiGG, VMH, KEGG or MetaCyc, so a group may be only a fragment of its pathway.

1. L-Aspartic acid:oxygen oxidoreductase (deaminating), EC 1.4.3.16, 1.4.3.2
   H2O + O2 + L-Aspartate → NH3 + H2O2 + Oxaloacetate  (cytosol)
   Genes: PH_RS00090

2. L-Aspartate:2-oxoglutarate aminotransferase, EC 2.6.1.1
   2-Oxoglutarate + L-Aspartate ⇌ L-Glutamate + Oxaloacetate  (cytosol)
   Genes: PH_RS06500

3. L-glutamine:D-fructose-6-phosphate isomerase (deaminating), EC 2.6.1.16
   L-Glutamine + D-fructose-6-phosphate ⇌ L-Glutamate + D-Glucosamine phosphate  (cytosol)
   Genes: glmS

4. L-Glutamate:ammonia ligase (ADP-forming), EC 6.3.1.2
   ATP + NH3 + L-Glutamate → ADP + Phosphate + L-Glutamine + H+  (cytosol)
   Genes: glnA

5. L-aspartate:L-glutamine amido-ligase (AMP-forming), EC 6.3.5.4
   H2O + ATP + L-Aspartate + L-Glutamine → PPi + AMP + L-Glutamate + 2 H+ + L-Asparagine  (cytosol)
   Genes: asnB

6. L-Glutamate:NADP+ oxidoreductase (deaminating), EC 1.4.1.3, 1.4.1.4
   H2O + NADP + L-Glutamate ⇌ NADPH + NH3 + 2-Oxoglutarate + H+  (cytosol)
   Genes: gdhA

7. L-Aspartate ammonia-lyase, EC 3.5.1.38, 4.3.1.1
   L-Aspartate → NH3 + Fumarate  (cytosol)

8. L-Alanine:glyoxylate aminotransferase, EC 2.6.1.44
   Pyruvate + Glycine → L-Alanine + Glyoxalate  (cytosol)

Subsystem: Alanine, aspartate and glutamate metabolism